Regulon: Vradi02g00390 targets
Species: Vigna radiata
Database: PlantRegMap
Method: promoter scan with the factor's binding motif, no further support

Genes with the motif in their promoter (192):
Vradi0007s00560, Vradi0007s00830, Vradi0007s01820, Vradi0007s02050, Vradi0023s00320, Vradi0073s00210, Vradi0073s00410, Vradi0086s00170, Vradi0086s00670, Vradi0100s00350, Vradi0108s00170, Vradi0122s00300, Vradi0134s00200, Vradi0134s00560, Vradi0137s00250, Vradi0147s00170, Vradi0154s00070, Vradi0154s00430, Vradi0158s00160, Vradi0171s00210, Vradi0194s00200, Vradi0198s00130, Vradi01g01460, Vradi01g02300, Vradi01g04520,
Vradi01g07810, Vradi01g10320, Vradi01g10480, Vradi01g10810, Vradi01g11450, Vradi01g12670, Vradi0228s00240, Vradi0239s00030, Vradi0246s00010, Vradi0267s00010, Vradi0270s00020, Vradi0285s00120, Vradi0290s00070, Vradi02g00080, Vradi02g00580, Vradi02g01560, Vradi02g02030, Vradi02g02640, Vradi02g03040, Vradi02g04450, Vradi02g09410, Vradi02g11110, Vradi02g11340, Vradi02g12790, Vradi02g13160,
Vradi02g13530, Vradi02g13690, Vradi02g14060, Vradi0347s00110, Vradi0364s00070, Vradi0384s00040, Vradi03g00540, Vradi03g00650, Vradi03g01520, Vradi03g01720, Vradi03g02210, Vradi03g03670, Vradi03g05340, Vradi03g05980, Vradi03g07100, Vradi03g09480, Vradi0406s00040, Vradi0408s00020, Vradi0413s00010, Vradi04g00140, Vradi04g00900, Vradi04g01140, Vradi04g02340, Vradi04g05360, Vradi04g06480,
Vradi04g06970, Vradi0511s00010, Vradi05g00520, Vradi05g01070, Vradi05g01690, Vradi05g04700, Vradi05g06310, Vradi05g07280, Vradi05g07310, Vradi05g07920, Vradi05g08680, Vradi05g09090, Vradi05g10380, Vradi05g10870, Vradi05g11380, Vradi05g11400, Vradi05g11910, Vradi05g12140, Vradi05g14090, Vradi05g14290, Vradi05g16560, Vradi05g17700, Vradi05g18200, Vradi05g19110, Vradi05g20710,
Vradi05g21560, Vradi06g00220, Vradi06g00280, Vradi06g02600, Vradi06g03450, Vradi06g04230, Vradi06g05590, Vradi06g05930, Vradi06g08460, Vradi06g08980, Vradi06g10440, Vradi06g11760, Vradi06g13480, Vradi06g14170, Vradi06g14950, Vradi06g15230, Vradi06g16590, Vradi06g16960, Vradi07g02240, Vradi07g02260, Vradi07g03570, Vradi07g05940, Vradi07g05980, Vradi07g07510, Vradi07g08830,
Vradi07g09180, Vradi07g09370, Vradi07g14650, Vradi07g16240, Vradi07g17260, Vradi07g18870, Vradi07g19010, Vradi07g19330, Vradi07g19900, Vradi07g21830, Vradi07g23550, Vradi07g24580, Vradi07g24710, Vradi07g24820, Vradi07g26550, Vradi07g26670, Vradi07g26760, Vradi07g29500, Vradi07g30830, Vradi08g01030, Vradi08g02100, Vradi08g02370, Vradi08g02880, Vradi08g03670, Vradi08g05730,
Vradi08g06120, Vradi08g06330, Vradi08g07930, Vradi08g08070, Vradi08g09340, Vradi08g11610, Vradi08g12750, Vradi08g14260, Vradi08g14640, Vradi08g14660, Vradi08g15020, Vradi08g19850, Vradi08g20120, Vradi08g22120, Vradi08g23400, Vradi0976s00010, Vradi09g04040, Vradi09g08290, Vradi09g08390, Vradi09g09590, Vradi1035s00010, Vradi10g03900, Vradi10g03990, Vradi10g04160, Vradi10g06350,
Vradi10g06520, Vradi10g06860, Vradi10g09340, Vradi10g10640, Vradi10g12360, Vradi11g00660, Vradi11g01810, Vradi11g02960, Vradi11g04480, Vradi11g04680, Vradi11g05740, Vradi11g06610, Vradi11g07240, Vradi11g09220, Vradi11g09330, Vradi11g11570, Vradi11g12610
